Organism: Trichomonas vaginalis G3. Proteins placed by automatic annotation (unreviewed entries).

Member: triose-phosphate isomerase (EC 5.3.1.1). Genes: TVAG_497370 (A2EGX9), TVAG_096350 (A2FT29)
  D-glyceraldehyde 3-phosphate = dihydroxyacetone phosphate [RHEA:18585]

Pathway: gluconeogenesis (carbohydrate biosynthesis) in Trichomonas vaginalis G3.
